AGORA2 Enterobacter lignolyticus SCF1: Butanoate metabolism
Organism: Enterobacter lignolyticus SCF1
8 reactions and 9 genes.

- Acetoacetyl-CoA + Acetate ⇌ Acetoacetate + Acetyl-CoA in the cytosol. Acetyl-CoA:acetoacetyl-CoA transferase, reversible (EC 2.8.3.8), encoded by ENTCL_RS07455 and ENTCL_RS07460.
- Acetate + Butanoyl-CoA ⇌ Acetyl-CoA + Butyrate in the cytosol. Acetyl-CoA:butyrate-CoA transferase, reversible (EC 2.8.3.8), encoded by ENTCL_RS07460 and ENTCL_RS07455.
- crotonoyl-CoA(4-) + proton + Nicotinamide adenine dinucleotide - reduced ⇌ Butanoyl-CoA + Nicotinamide adenine dinucleotide in the cytosol. acyl-CoA dehydrogenase (butanoyl-CoA) (EC 1.3.8.1), encoded by ENTCL_RS17430.
- D-Malate + Nicotinamide adenine dinucleotide → Carbon dioxide + Nicotinamide adenine dinucleotide - reduced + Pyruvate in the cytosol. malate decarboxylating oxidoreductase (decarboxylating) (EC 1.1.1.83), encoded by ENTCL_RS13985 and ENTCL_RS13985.
- Acetoacetyl-CoA + proton + Nicotinamide adenine dinucleotide phosphate - reduced → (S)-3-hydroxybutanoyl-CoA(4-) + Nicotinamide adenine dinucleotide phosphate in the cytosol. acetoacetyl-CoA reductase reversible, encoded by ENTCL_RS05010.
- (S)-3-hydroxybutanoyl-CoA(4-) ⇌ (R)-3-hydroxybutanoyl-CoA(4-) in the cytosol. (S)-3-Hydroxybutanoyl-coa[c] 3-epimerase (EC 5.1.2.3), encoded by ENTCL_RS06940 or ENTCL_RS21005.
- Water + Nicotinamide adenine dinucleotide + Succinic semialdehyde ⇌ 2 proton + Nicotinamide adenine dinucleotide - reduced + Succinate in the cytosol. succinate-semialdehyde dehydrogenase (NAD), reversible (EC 1.2.1.16, 1.2.1.24), encoded by ENTCL_RS11425.
- Water + Nicotinamide adenine dinucleotide phosphate + Succinic semialdehyde ⇌ 2 proton + Nicotinamide adenine dinucleotide phosphate - reduced + Succinate in the cytosol. succinate-semialdehyde dehydrogenase (NADP), reversible (EC 1.2.1.16), encoded by ENTCL_RS04370.

Genes: ENTCL_RS06940, ENTCL_RS21005, ENTCL_RS07455, ENTCL_RS07460, ENTCL_RS17430, ENTCL_RS13985, ENTCL_RS05010, ENTCL_RS11425, ENTCL_RS04370